Pathway: Citrate cycle (TCA cycle) - Companilactobacillus alimentarius
KEGG pathway lali00020
Organism: Companilactobacillus alimentarius (Prokaryotes > Bacteria > Bacilli > Companilactobacillus)
Derived from the reference map by orthology, which does not show that the pathway is active here.
Class: Metabolism > Carbohydrate metabolism

## Pyruvate oxidation, pyruvate => acetyl-CoA (module M00307, complete in this genome)
1. Pyruvate + Thiamin diphosphate => 2-(alpha-Hydroxyethyl)thiamine diphosphate. Pyruvate + Thiamin diphosphate <=> 2-(alpha-Hydroxyethyl)thiamine diphosphate + CO2 (R00014, EC 1.2.4.1). Catalysed by pyruvate dehydrogenase E1 component subunit alpha: LA20249_01775; pyruvate dehydrogenase E1 component subunit beta: LA20249_01780.
2. 2-(alpha-Hydroxyethyl)thiamine diphosphate + Enzyme N6-(lipoyl)lysine <=> [Dihydrolipoyllysine-residue acetyltransferase] S-acetyldihydrolipoyllysine + Thiamin diphosphate (R03270, EC 1.2.4.1). Catalysed by pyruvate dehydrogenase E1 component subunit alpha: LA20249_01775; pyruvate dehydrogenase E1 component subunit beta: LA20249_01780.
3. [Dihydrolipoyllysine-residue acetyltransferase] S-acetyldihydrolipoyllysine <=> Acetyl-CoA + Enzyme N6-(dihydrolipoyl)lysine. Acetyl-CoA + Enzyme N6-(dihydrolipoyl)lysine <=> CoA + [Dihydrolipoyllysine-residue acetyltransferase] S-acetyldihydrolipoyllysine (R02569, EC 2.3.1.12). Catalysed by pyruvate dehydrogenase E2 component (dihydrolipoyllysine-residue acetyltransferase): LA20249_01785.
Alternative to steps 1-3: Pyruvate => Acetyl-CoA. Pyruvate + CoA + NAD+ <=> Acetyl-CoA + CO2 + NADH + H+ (R00209, EC 1.2.1.104). Catalysed by pyruvate dehydrogenase E1 component subunit alpha: LA20249_01775; pyruvate dehydrogenase E1 component subunit beta: LA20249_01780; dihydrolipoyl dehydrogenase: LA20249_01790; pyruvate dehydrogenase E2 component (dihydrolipoyllysine-residue acetyltransferase): LA20249_01785.
4. Enzyme N6-(dihydrolipoyl)lysine <=> Enzyme N6-(lipoyl)lysine. Enzyme N6-(dihydrolipoyl)lysine + NAD+ <=> Enzyme N6-(lipoyl)lysine + NADH + H+ (R07618, EC 1.8.1.4). Catalysed by dihydrolipoyl dehydrogenase: LA20249_01790.

## Further reactions
Fumarate <=> (S)-Malate. (S)-Malate <=> Fumarate + H2O (R01082, EC 4.2.1.2). Catalysed by fumarate hydratase, class II: LA20249_10740.

## Modules complete in this genome
Pyruvate oxidation, pyruvate => acetyl-CoA (M00307)
